Glycerophospholipid metabolism in Halalkalicoccus jeotgali B3

Class: Membrane lipid metabolism. Proteins placed by automatic annotation (unreviewed entries).

Member: geranylgeranylglycerol-phosphate geranylgeranyltransferase (EC 2.5.1.42). Genes: ubiA (C497_11463, D8J5C7)
  sn-3-O-(geranylgeranyl)glycerol 1-phosphate + (2E,6E,10E)-geranylgeranyl diphosphate = 2,3-bis-O-(geranylgeranyl)-sn-glycerol 1-phosphate + diphosphate [RHEA:18109]
Member: sn-glycerol-1-phosphate dehydrogenase (EC 1.1.1.261). Genes: egsA (C497_08928, D8J7V4)
  sn-glycerol 1-phosphate + NADP(+) = dihydroxyacetone phosphate + NADPH + H(+) [RHEA:21416]
  sn-glycerol 1-phosphate + NAD(+) = dihydroxyacetone phosphate + NADH + H(+) [RHEA:21412]
Member: phosphoglycerol geranylgeranyltransferase (EC 2.5.1.41). Genes: C497_08229 (D8J733)
  sn-glycerol 1-phosphate + (2E,6E,10E)-geranylgeranyl diphosphate = sn-3-O-(geranylgeranyl)glycerol 1-phosphate + diphosphate [RHEA:23404]
Member: CDP-2,3-bis-(O-geranylgeranyl)-sn-glycerol synthase (EC 2.7.7.67). Genes: carS (C497_18277, D8J523)
  2,3-bis-O-(geranylgeranyl)-sn-glycerol 1-phosphate + CTP + H(+) = CDP-2,3-bis-O-(geranylgeranyl)-sn-glycerol + diphosphate [RHEA:25690]
